Organism: Marinobacter nauticus VT8. Proteins placed by automatic annotation (unreviewed entries).

Sub-pathway: NAD(+) from deamido-NAD(+) (L-Gln route)
Step 1 of 1: NAD(+) synthase (glutamine-hydrolyzing) (EC 6.3.5.1). Genes: nadE (Maqu_0876, A1TZ03)
  deamido-NAD(+) + L-glutamine + ATP + H2O = L-glutamate + AMP + diphosphate + NAD(+) + H(+) [RHEA:24384]

Sub-pathway: iminoaspartate from L-aspartate (oxidase route)
Step 1 of 1: L-aspartate oxidase (EC 1.4.3.16). Genes: Maqu_2264 (A1U2X3)
  L-aspartate + O2 = iminosuccinate + H2O2 [RHEA:25876]

Sub-pathway: nicotinate D-ribonucleotide from quinolinate
Step 1 of 1: nicotinate-nucleotide diphosphorylase (carboxylating) (EC 2.4.2.19). Genes: Maqu_0952 (A1TZ79)
  nicotinate beta-D-ribonucleotide + CO2 + diphosphate = quinolinate + 5-phospho-alpha-D-ribose 1-diphosphate + 2 H(+) [RHEA:12733]

Not placed at a step:
Other members. Genes: Maqu_1245 (A1U016)

Pathway: NAD(+) biosynthesis (cofactor biosynthesis) in Marinobacter nauticus VT8.
